Protoporphyrin-IX biosynthesis in Corynebacterium gallinarum

Class: Porphyrin-containing compound metabolism. Proteins placed by automatic annotation (unreviewed entries).

Sub-pathway: 5-aminolevulinate from L-glutamyl-tRNA(Glu)
Step 1 of 2: glutamyl-tRNA reductase (EC 1.2.1.70). Genes: hemA (H9627_04460, A0A8I0HMS8)
  (S)-4-amino-5-oxopentanoate + tRNA(Glu) + NADP(+) = L-glutamyl-tRNA(Glu) + NADPH + H(+) [RHEA:12344]
Step 2 of 2: glutamate-1-semialdehyde 2,1-aminomutase (EC 5.4.3.8). Genes: hemL (H9627_04335, A0A8I0HMX1)
  (S)-4-amino-5-oxopentanoate = 5-aminolevulinate [RHEA:14265]

Sub-pathway: coproporphyrinogen-III from 5-aminolevulinate
Step 1 of 4: porphobilinogen synthase (EC 4.2.1.24). Genes: hemB (H9627_04365, A0A8I0LGY3)
  2 5-aminolevulinate = porphobilinogen + 2 H2O + H(+) [RHEA:24064]
Step 4 of 4: uroporphyrinogen decarboxylase (EC 4.1.1.37). Genes: hemE (H9627_04345, A0A8I0LBS0)
  uroporphyrinogen III + 4 H(+) = coproporphyrinogen III + 4 CO2 [RHEA:19865]
